# PGSC0003DMG400000498 targets

Organism: Solanum tuberosum
Source: PlantRegMap
Method: promoter motif matches that lie in conserved elements or pass the FunTFBS conservation filter

Targets with a functional binding site (FunTFBS) (12):
PGSC0003DMG400001100, PGSC0003DMG400004043, PGSC0003DMG400012995, PGSC0003DMG400017181, PGSC0003DMG400022280, PGSC0003DMG400023352, PGSC0003DMG400024232, PGSC0003DMG400028510, PGSC0003DMG400035689, PGSC0003DMG400046445, PGSC0003DMG402003179, PGSC0003DMG402030736

Targets with a motif in a conserved element (31):
PGSC0003DMG400000211, PGSC0003DMG400004205, PGSC0003DMG400004659, PGSC0003DMG400006368, PGSC0003DMG400006592, PGSC0003DMG400007182, PGSC0003DMG400007317, PGSC0003DMG400008011, PGSC0003DMG400008437, PGSC0003DMG400010533, PGSC0003DMG400010819, PGSC0003DMG400011210, PGSC0003DMG400011672, PGSC0003DMG400012399, PGSC0003DMG400014391, PGSC0003DMG400016677, PGSC0003DMG400017523, PGSC0003DMG400020539, PGSC0003DMG400020884, PGSC0003DMG400021648, PGSC0003DMG400022233, PGSC0003DMG400022446, PGSC0003DMG400022869, PGSC0003DMG400024000, PGSC0003DMG400025584,
PGSC0003DMG400026339, PGSC0003DMG400029374, PGSC0003DMG400030622, PGSC0003DMG400032182, PGSC0003DMG401011292, PGSC0003DMG402023481
